Organism: Mus musculus
Source: Rat Genome Database disease ontology annotations
Evidence codes: ISO sequence orthology

Genes annotated directly (6):
- Ifng (interferon gamma): treatment, ISO PMID:28854971
- Il10 (interleukin 10): ISO PMID:28965252
- Htr3a (5-hydroxytryptamine (serotonin) receptor 3A): ISO PMID:22014438
- Tnxb (tenascin XB): ISO from ClinVar PMID:25741868
- Crh (corticotropin releasing hormone): ISO PMID:21589865
- Slc6a4 (solute carrier family 6 (neurotransmitter transporter, serotonin), member 4): ISO PMID:22014438 | susceptibility, ISO PMID:24720453

Shown not to apply (1):
- Il10 : no association, ISO PMID:28965252

Disease: Dyspepsia
Impaired digestion, especially after eating.
Identifier: DOID:9001204
Synonyms: Dyspepsia, indigestion; dyspepsias; Indigestion
Parent terms: is a functional gastric disease; is a Digestive Signs and Symptoms
